Thiamine diphosphate biosynthesis in Streptococcus infantis ATCC 700779

Class: Cofactor biosynthesis. Proteins placed by automatic annotation (unreviewed entries).

Member: tRNA uracil 4-sulfurtransferase (EC 2.8.1.4). Genes: thiI (HMPREF9423_1140, E8K0Z9)
  [ThiI sulfur-carrier protein]-S-sulfanyl-L-cysteine + a uridine in tRNA + 2 reduced [2Fe-2S]-[ferredoxin] + ATP + H(+) = [ThiI sulfur-carrier protein]-L-cysteine + a 4-thiouridine in tRNA + 2 oxidized [2Fe-2S]-[ferredoxin] + AMP + diphosphate [RHEA:24176]
  [ThiS sulfur-carrier protein]-C-terminal Gly-Gly-AMP + S-sulfanyl-L-cysteinyl-[cysteine desulfurase] + AH2 = [ThiS sulfur-carrier protein]-C-terminal-Gly-aminoethanethioate + L-cysteinyl-[cysteine desulfurase] + A + AMP + 2 H(+) [RHEA:43340]
